Organism: Mus musculus (translated from human by orthology)
Evidence: text mining, prediction, high-throughput screens or automatic expansion of pathway diagrams; not curated as such by hand

Text-mined or predicted regulation:
Fos (Protein c-Fos) induces transcription of [this gene product] [ExTRI, PAZAR, DoRothEA confidence D; PMID 23588207]
Hif1a (Hypoxia-inducible factor 1-alpha) induces transcription of [this gene product] [ExTRI; PMID 21460102]
Myc (Myc proto-oncogene protein) regulates transcription of [this gene product] [ARACNe-GTEx, ENCODE-proximal, HTRIdb, RegNetwork, TRED, DoRothEA confidence D; PMID 18414489]
Usf1 (Upstream stimulatory factor 1) induces transcription of [this gene product] [ExTRI; PMID 21406062]
Zbtb16 induces transcription of [this gene product] [ExTRI; PMID 11427482]
Transcription factors without a cited paper, each regulates transcription of [this gene product]: Atf2, Brf2, E2f5, E2f7, Esr2, Foxp2, Irf2, Klf1, Nr1h2, Pax6, Six5, Smad5, Sox9, Sp4, Tgif2, Vdr, Zbtb33 [ReMap, DoRothEA confidence D]; Bcl3, Ep300, Gtf2b, Jund, Smarca4, Tbp [ENCODE-proximal]; Ctcf, Esr1, Foxa1, Gata2, Gata3, Hnf4a, Spi1, Tfap2c [PAZAR, DoRothEA confidence D]; Ets1 [PAZAR, ReMap, DoRothEA confidence B]; Mybl2 [JASPAR, ReMap, DoRothEA confidence C]

Target: Mat2a
Identifier: Q3THS6
Protein name: S-adenosylmethionine synthase isoform type-2